Organism: Rattus norvegicus (translated from human by orthology)
Evidence: text mining, prediction, high-throughput screens or automatic expansion of pathway diagrams; not curated as such by hand

Text-mined or predicted regulation:
Runx1 regulates transcription of [this gene product] [PAZAR, DoRothEA confidence D; PMID 20019798]
Transcription factors without a cited paper, each regulates transcription of [this gene product]: A0A8I5ZMQ8, Egr1, Ets1, Foxa1, Tal1, Tfap2c [PAZAR, DoRothEA confidence D]

Target: A0A8I6AIU4
Identifier: A0A8I6AIU4